# Peroxisome - Amycolatopsis roodepoortensis
KEGG pathway aroo04146
Organism: Amycolatopsis roodepoortensis (Prokaryotes > Bacteria > Actinomycetota > Amycolatopsis)
Derived from the reference map by orthology, which does not show that the pathway is active here.
Class: Cellular Processes > Transport and catabolism

[Genes]
* NQK81_10140: CoA transferase [K01796; EC 5.1.99.4]
* NQK81_31505: acyl-CoA dehydrogenase family protein [K00232; EC 1.3.3.6]
* NQK81_07635: acyl--CoA ligase [K01897; EC 6.2.1.3]
* NQK81_09675: acyl-CoA synthetase [K01897; EC 6.2.1.3]
* NQK81_10295: long-chain fatty acid--CoA ligase [K01897; EC 6.2.1.3]
* NQK81_17965: AMP-binding protein [K01897; EC 6.2.1.3]
* NQK81_20420: AMP-binding protein [K01897; EC 6.2.1.3]
* NQK81_37770: AMP-binding protein [K01897; EC 6.2.1.3]
* nudC (NQK81_17165): NAD(+) diphosphatase [K03426; EC 3.6.1.22]
* NQK81_13910: choline/carnitine O-acyltransferase [K00624; EC 2.3.1.7]
* NQK81_05135: FAD-binding oxidoreductase [K00803; EC 2.5.1.26]
* NQK81_29610: FAD-binding oxidoreductase [K00803; EC 2.5.1.26]
* NQK81_33430: FAD-binding oxidoreductase [K00803; EC 2.5.1.26]
* NQK81_08780: FAD-binding oxidoreductase [K00273; EC 1.4.3.3]
* NQK81_18695: NADP-dependent isocitrate dehydrogenase [K00031; EC 1.1.1.42]
* NQK81_18095: hydroxymethylglutaryl-CoA lyase [K01640; EC 4.1.3.4]
* NQK81_06720: catalase [K03781; EC 1.11.1.6]
* NQK81_23290: catalase [K03781; EC 1.11.1.6]
* NQK81_23720: superoxide dismutase family protein [K04565; EC 1.15.1.1]
* NQK81_29240: superoxide dismutase [K04564; EC 1.15.1.1]
